# Predicted complex KMT2D-PAGR1-PAXIP1-UTY
Organism: Homo sapiens
Complex Portal accession: CPX-21523

Components:
- UTY (Histone demethylase UTY, UniProt O14607)
- KMT2D (Histone-lysine N-methyltransferase 2D, UniProt O14686)
- PAXIP1 (PAX-interacting protein 1, UniProt Q6ZW49)
- PAGR1 (PAXIP1-associated glutamate-rich protein 1, UniProt Q9BTK6)

hu.MAP: huMAP3_12119.1
Evidence: machine learning method evidence used in automatic assertion (ECO:0008004)